# Cobalamin transport and metabolism - Natrinema longum
KEGG pathway hlo04980
Organism: Natrinema longum (Prokaryotes > Archaea > Methanobacteriota > Natrinema)
Derived from the reference map by orthology, which does not show that the pathway is active here.
Class: Organismal Systems > Digestive system

Interactions and regulation (reference wiring, genes placed by orthology)
J0X27_00080 [MMAB] activates Cob(II)alamin by binding.
Cobamide coenzyme binds meaB.

Genes
J0X27_00080: cob(I)yrinic acid a,c-diamide adenosyltransferase [K00798; EC 2.5.1.17]
meaB (J0X27_03825): methylmalonyl Co-A mutase-associated GTPase MeaB [K07588; EC 3.6.5.-]
